Protein glycosylation in Mytilus coruscus

Class: Protein modification. Proteins placed by automatic annotation (unreviewed entries).

Member: alpha-1,3-mannosyl-glycoprotein 2-beta-N-acetylglucosaminyltransferase (EC 2.4.1.101). Genes: MCOR_22354 (A0A6J8BUP3)
  N(4)-(alpha-D-Man-(1->3)-[alpha-D-Man-(1->3)-[alpha-D-Man-(1->6)]-alpha-D-Man-(1->6)]-beta-D-Man-(1->4)-beta-D-GlcNAc-(1->4)-beta-D-GlcNAc)-L-asparaginyl-[protein] (N-glucan mannose isomer 5A1,2) + UDP-N-acetyl-alpha-D-glucosamine = N(4)-{beta-D-GlcNAc-(1->2)-alpha-D-Man-(1->3)-[alpha-D-Man-(1->3)-[alpha-D-Man-(1->6)]-alpha-D-Man-(1->6)]-beta-D-Man-(1->4)-beta-D-GlcNAc-(1->4)-beta-D-GlcNAc}-L-asparaginyl-[protein] + UDP + H(+) [RHEA:11456]
Member: alpha-1,6-mannosyl-glycoprotein 2-beta-N-acetylglucosaminyltransferase (EC 2.4.1.143). Genes: MCOR_22613 (A0A6J8BTG4)
  an N(4)-{beta-D-GlcNAc-(1->2)-alpha-D-Man-(1->3)-[alpha-D-Man-(1->6)]-beta-D-Man-(1->4)-beta-D-GlcNAc-(1->4)-beta-D-GlcNAc}-L-asparaginyl-[protein] + UDP-N-acetyl-alpha-D-glucosamine = N(4)-{beta-D-GlcNAc-(1->2)-alpha-D-Man-(1->3)-[beta-D-GlcNAc-(1->2)-alpha-D-Man-(1->6)]-beta-D-Man-(1->4)-beta-D-GlcNAc-(1->4)-beta-D-GlcNAc}-L-asparaginyl-[protein] + UDP + H(+) [RHEA:12941]
Member: glycoprotein 6-alpha-L-fucosyltransferase (EC 2.4.1.68). Genes: MCOR_12026 (A0A6J8AWU5)
  N(4)-{beta-D-GlcNAc-(1->2)-alpha-D-Man-(1->3)-[beta-D-GlcNAc-(1->2)-alpha-D-Man-(1->6)]-beta-D-Man-(1->4)-beta-D-GlcNAc-(1->4)-beta-D-GlcNAc}-L-asparaginyl-[protein] + GDP-beta-L-fucose = an N(4)-{beta-D-GlcNAc-(1->2)-alpha-D-Man-(1->3)-[beta-D-GlcNAc-(1->2)-alpha-D-Man-(1->6)]-beta-D-Man-(1->4)-beta-D-GlcNAc-(1->4)-[alpha-L-Fuc-(1->6)]-beta-D-GlcNAc}-L-asparaginyl-[protein] + GDP + H(+) [RHEA:12985]
Member: UDP-N-acetylglucosamine--dolichyl-phosphate N-acetylglucosaminephosphotransferase (EC 2.7.8.15). Genes: MCOR_53604 (A0A6J8EP04)
  a di-trans,poly-cis-dolichyl phosphate + UDP-N-acetyl-alpha-D-glucosamine = an N-acetyl-alpha-D-glucosaminyl-diphospho-di-trans,poly-cis-dolichol + UMP [RHEA:13289]
Member: dolichyldiphosphatase (EC 3.6.1.43). Genes: MCOR_49654 (A0A6J8E9J1)
  a di-trans,poly-cis-dolichyl diphosphate + H2O = a di-trans,poly-cis-dolichyl phosphate + phosphate + H(+) [RHEA:14385]
Member: xylosylprotein 4-beta-galactosyltransferase (EC 2.4.1.133). Genes: MCOR_57800 (A0A6J8EZH9)
  3-O-(beta-D-xylosyl)-L-seryl-[protein] + UDP-alpha-D-galactose = 3-O-(beta-D-galactosyl-(1->4)-beta-D-xylosyl)-L-seryl-[protein] + UDP + H(+) [RHEA:15297]
Member: alpha-1,6-mannosyl-glycoprotein 6-beta-N-acetylglucosaminyltransferase (EC 2.4.1.155). Genes: MCOR_47420 (A0A6J8E1I6)
  N(4)-{beta-D-GlcNAc-(1->2)-[beta-D-GlcNAc-(1->4)]-alpha-D-Man-(1->3)-[beta-D-GlcNAc-(1->2)-alpha-D-Man-(1->6)]-beta-D-Man-(1->4)-beta-D-GlcNAc-(1->4)-beta-D-GlcNAc}-L-asparaginyl-[protein] + UDP-N-acetyl-alpha-D-glucosamine = N(4)-{beta-D-GlcNAc-(1->2)-[beta-D-GlcNAc-(1->4)]-alpha-D-Man-(1->3)-[beta-D-GlcNAc-(1->2)-[beta-D-GlcNAc-(1->6)]-alpha-D-Man-(1->6)]-beta-D-Man-(1->4)-beta-D-GlcNAc-(1->4)-beta-D-GlcNAc}-L-asparaginyl-[protein] + UDP + H(+) [RHEA:16921]
Member: dolichyl-phosphate-mannose--protein mannosyltransferase (EC 2.4.1.109). Genes: MCOR_39175 (A0A6J8D9X4)
  a di-trans,poly-cis-dolichyl beta-D-mannosyl phosphate + L-seryl-[protein] = 3-O-(alpha-D-mannosyl)-L-seryl-[protein] + a di-trans,poly-cis-dolichyl phosphate + H(+) [RHEA:17377]
  a di-trans,poly-cis-dolichyl beta-D-mannosyl phosphate + L-threonyl-[protein] = 3-O-(alpha-D-mannosyl)-L-threonyl-[protein] + a di-trans,poly-cis-dolichyl phosphate + H(+) [RHEA:53396]
Member: dolichyl-phosphate beta-D-mannosyltransferase (EC 2.4.1.83). Genes: MCOR_52087 (A0A6J8EJ81)
  a di-trans,poly-cis-dolichyl phosphate + GDP-alpha-D-mannose = a di-trans,poly-cis-dolichyl beta-D-mannosyl phosphate + GDP [RHEA:21184]
Member: dolichyl-diphosphooligosaccharide--protein glycotransferase (EC 2.4.99.18). Genes: MCOR_5037 (A0A6J8A8B7), MCOR_38687 (A0A6J8D8C3)
  a di-trans,poly-cis-dolichyl diphosphooligosaccharide + L-asparaginyl-[protein] = N(4)-(oligosaccharide-(1->4)-N-acetyl-beta-D-glucosaminyl-(1->4)-N-acetyl-beta-D-glucosaminyl)-L-asparaginyl-[protein] + a di-trans,poly-cis-dolichyl diphosphate + H(+) [RHEA:22980]
Member: galactosylgalactosylxylosylprotein 3-beta-glucuronosyltransferase (EC 2.4.1.135). Genes: MCOR_11144 (A0A6J8AT40), MCOR_11143 (A0A6J8AT90), MCOR_12751 (A0A6J8AXS8), MCOR_17340 (A0A6J8BDK1), MCOR_32012 (A0A6J8CQ43), MCOR_39179 (A0A6J8DCY1)
  3-O-(beta-D-galactosyl-(1->3)-beta-D-galactosyl-(1->4)-beta-D-xylosyl)-L-seryl-[protein] + UDP-alpha-D-glucuronate = 3-O-(beta-D-GlcA-(1->3)-beta-D-Gal-(1->3)-beta-D-Gal-(1->4)-beta-D-Xyl)-L-seryl-[protein] + UDP + H(+) [RHEA:24168]
Member: GDP-Man:Man1GlcNAc2-PP-dolichol alpha-1,3-mannosyltransferase (EC 2.4.1.132); GDP-Man:Man2GlcNAc2-PP-dolichol alpha-1,6-mannosyltransferase (EC 2.4.1.257). Genes: MCOR_17402 (A0A6J8BHF3)
  a beta-D-Man-(1->4)-beta-D-GlcNAc-(1->4)-alpha-D-GlcNAc-diphospho-di-trans,poly-cis-dolichol + GDP-alpha-D-mannose = an alpha-D-Man-(1->3)-beta-D-Man-(1->4)-beta-D-GlcNAc-(1->4)-alpha-D-GlcNAc-diphospho-di-trans,poly-cis-dolichol + GDP + H(+) [RHEA:29515]
  an alpha-D-Man-(1->3)-beta-D-Man-(1->4)-beta-D-GlcNAc-(1->4)-alpha-D-GlcNAc-diphospho-di-trans,poly-cis-dolichol + GDP-alpha-D-mannose = an alpha-D-Man-(1->3)-[alpha-D-Man-(1->6)]-beta-D-Man-(1->4)-beta-D-GlcNAc-(1->4)-alpha-D-GlcNAc-diphospho-di-trans,poly-cis-dolichol + GDP + H(+) [RHEA:29519]
Member: GDP-Man:Man3GlcNAc2-PP-dolichol alpha-1,2-mannosyltransferase (EC 2.4.1.131). Genes: MCOR_37244 (A0A6J8D7P0)
  an alpha-D-Man-(1->3)-[alpha-D-Man-(1->6)]-beta-D-Man-(1->4)-beta-D-GlcNAc-(1->4)-alpha-D-GlcNAc-diphospho-di-trans,poly-cis-dolichol + 2 GDP-alpha-D-mannose = an alpha-D-Man-(1->2)-alpha-D-Man-(1->2)-alpha-D-Man-(1->3)-[alpha-D-Man-(1->6)]-beta-D-Man-(1->4)-beta-D-GlcNAc-(1->4)-alpha-D-GlcNAc-diphospho-di-trans,poly-cis-dolichol + 2 GDP + 2 H(+) [RHEA:29523]
Member: dolichyl-P-Man:Man7GlcNAc2-PP-dolichol alpha-1,6-mannosyltransferase (EC 2.4.1.260). Genes: MCOR_35633 (A0A6J8D2T3)
  an alpha-D-Man-(1->2)-alpha-D-Man-(1->2)-alpha-D-Man-(1->3)-[alpha-D-Man-(1->2)-alpha-D-Man-(1->3)-alpha-D-Man-(1->6)]-beta-D-Man-(1->4)-beta-D-GlcNAc-(1->4)-alpha-D-GlcNAc-diphospho-di-trans,poly-cis-dolichol + a di-trans,poly-cis-dolichyl beta-D-mannosyl phosphate = an alpha-D-Man-(1->2)-alpha-D-Man-(1->2)-alpha-D-Man-(1->3)-[alpha-D-Man-(1->2)-alpha-D-Man-(1->3)-[alpha-D-Man-(1->6)]-alpha-D-Man-(1->6)]-beta-D-Man-(1->4)-beta-D-GlcNAc-(1->4)-alpha-D-GlcNAc-diphospho-di-trans,poly-cis-dolichol + a di-trans,poly-cis-dolichyl phosphate + H(+) [RHEA:29535]
Member. Genes: MCOR_23003 (A0A6J8BUM8)
  3-O-[beta-D-Xyl-(1->4)-Rib-ol-P-Rib-ol-P-3-beta-D-GalNAc-(1->3)-beta-D-GlcNAc-(1->4)-(O-6-P-alpha-D-Man)]-Thr-[protein] + UDP-alpha-D-glucuronate = 3-O-[beta-D-GlcA-(1->3)-beta-D-Xyl-(1->4)-Rib-ol-P-Rib-ol-P-3-beta-D-GalNAc-(1->3)-beta-D-GlcNAc-(1->4)-(O-6-P-alpha-D-Man)]-Thr-[protein] + UDP + H(+) [RHEA:46860]
Member: polypeptide N-acetylgalactosaminyltransferase (EC 2.4.1.41). Genes: MCOR_33918 (A0A6J8CVX4), MCOR_35879 (A0A6J8D165)
  L-threonyl-[protein] + UDP-N-acetyl-alpha-D-galactosamine = a 3-O-[N-acetyl-alpha-D-galactosaminyl]-L-threonyl-[protein] + UDP + H(+) [RHEA:52424]
  L-seryl-[protein] + UDP-N-acetyl-alpha-D-galactosamine = a 3-O-[N-acetyl-alpha-D-galactosaminyl]-L-seryl-[protein] + UDP + H(+) [RHEA:23956]
Member: ditrans,polycis-polyprenyl diphosphate synthase [(2E,6E)-farnesyl diphosphate specific] (EC 2.5.1.87). Genes: MCOR_29270 (A0A6J8CHR6)
  n isopentenyl diphosphate + (2E,6E)-farnesyl diphosphate = a di-trans,poly-cis-polyprenyl diphosphate + n diphosphate [RHEA:53008]
Member: dolichyl-phosphate-mannose--protein mannosyltransferase (EC 2.4.1.109). Genes: MCOR_30811 (A0A6J8CLP9), MCOR_39175 (A0A6J8DDP1)
  a di-trans,poly-cis-dolichyl beta-D-mannosyl phosphate + L-threonyl-[protein] = 3-O-(alpha-D-mannosyl)-L-threonyl-[protein] + a di-trans,poly-cis-dolichyl phosphate + H(+) [RHEA:53396]
  a di-trans,poly-cis-dolichyl beta-D-mannosyl phosphate + L-seryl-[protein] = 3-O-(alpha-D-mannosyl)-L-seryl-[protein] + a di-trans,poly-cis-dolichyl phosphate + H(+) [RHEA:17377]
Member. Genes: MCOR_44084 (A0A6J8DQP3)
  3-O-(alpha-D-mannosyl)-L-threonyl-[protein] + UDP-N-acetyl-alpha-D-glucosamine = 3-O-(N-acetyl-beta-D-glucosaminyl-(1->2)-alpha-D-mannosyl)-L-threonyl-[protein] + UDP + H(+) [RHEA:54128]
Member. Genes: MCOR_26579 (A0A6J8C5K5)
  N(4)-(alpha-D-Man-(1->2)-alpha-D-Man-(1->2)-alpha-D-Man-(1->3)-[alpha-D-Man-(1->2)-alpha-D-Man-(1->3)-[alpha-D-Man-(1->2)-alpha-D-Man-(1->6)]-alpha-D-Man-(1->6)]-beta-D-Man-(1->4)-beta-D-GlcNAc-(1->4)-beta-D-GlcNAc)-L-asparaginyl-[protein] (N-glucan mannose isomer 9A1,2,3B1,2,3) + UDP-alpha-D-glucose = N(4)-(alpha-D-Glc-(1->3)-alpha-D-Man-(1->2)-alpha-D-Man-(1->2)-alpha-D-Man-(1->3)-[alpha-D-Man-(1->2)-alpha-D-Man-(1->3)-[alpha-D-Man-(1->2)-alpha-D-Man-(1->6)]-alpha-D-Man-(1->6)]-beta-D-Man-(1->4)-beta-D-GlcNAc-(1->4)-beta-D-GlcNAc)-L-asparaginyl-[protein] + UDP + H(+) [RHEA:61304]
Member: peptide-O-fucosyltransferase (EC 2.4.1.221). Genes: MCOR_12625 (A0A6J8AXD9)
  L-seryl-[protein] + GDP-beta-L-fucose = 3-O-(alpha-L-fucosyl)-L-seryl-[protein] + GDP + H(+) [RHEA:63644]
  L-threonyl-[protein] + GDP-beta-L-fucose = 3-O-(alpha-L-fucosyl)-L-threonyl-[protein] + GDP + H(+) [RHEA:70491]
Member: polyprenal reductase (EC 1.3.1.94). Genes: MCOR_9863 (A0A6J8ANW5)
  a di-trans,poly-cis-dolichal + NADP(+) = a di-trans,poly-cis-polyprenal + NADPH + H(+) [RHEA:80727]
Other members. Genes: MCOR_27 (A0A6J7ZTD3), MCOR_1565 (A0A6J7ZW24), MCOR_2247 (A0A6J7ZYB0), MCOR_1074 (A0A6J7ZYM6), MCOR_1672 (A0A6J7ZZE1), MCOR_2361 (A0A6J8A0Y2), MCOR_2248 (A0A6J8A141), MCOR_2614 (A0A6J8A1E2), MCOR_3937 (A0A6J8A6K9), MCOR_4514 (A0A6J8A7L2), MCOR_4515 (A0A6J8A8P3), MCOR_5402 (A0A6J8A8Y8), MCOR_5254 (A0A6J8AA34), MCOR_5501 (A0A6J8AAG3), MCOR_6341 (A0A6J8ACI5), MCOR_6278 (A0A6J8ADP0), MCOR_7022 (A0A6J8AE57), MCOR_7264 (A0A6J8AFH5), MCOR_7271 (A0A6J8AFQ0), MCOR_7278 (A0A6J8AFT5), MCOR_6342 (A0A6J8AFY0), MCOR_7986 (A0A6J8AI63), MCOR_9230 (A0A6J8ALR6), MCOR_9686 (A0A6J8AN54), MCOR_9685 (A0A6J8AP95), MCOR_9725 (A0A6J8APD9), MCOR_10251 (A0A6J8AQF9), MCOR_11172 (A0A6J8ATF9), MCOR_11747 (A0A6J8AV82), MCOR_12296 (A0A6J8AWF4), MCOR_13187 (A0A6J8B063), MCOR_13186 (A0A6J8B2P2), MCOR_15650 (A0A6J8B6Q2), MCOR_16482 (A0A6J8B9D2), MCOR_17351 (A0A6J8BD36), MCOR_16656 (A0A6J8BF44), MCOR_18251 (A0A6J8BFQ9), MCOR_18261 (A0A6J8BJN7), MCOR_20168 (A0A6J8BMH0), MCOR_20748 (A0A6J8BNI7), MCOR_21961 (A0A6J8BRR0), MCOR_22655 (A0A6J8BVN4), MCOR_22658 (A0A6J8BWU9), MCOR_23866 (A0A6J8BX82), MCOR_24758 (A0A6J8BZS3), MCOR_24113 (A0A6J8C033), MCOR_25364 (A0A6J8C454), MCOR_25347 (A0A6J8C539), MCOR_26434 (A0A6J8C560), MCOR_24963 (A0A6J8C567), MCOR_26437 (A0A6J8C7J3), MCOR_26286 (A0A6J8C8C9), MCOR_27581 (A0A6J8C8F6), MCOR_26435 (A0A6J8C8J8), MCOR_26929 (A0A6J8CAV2), MCOR_27232 (A0A6J8CB18), MCOR_28222 (A0A6J8CCZ7), MCOR_29093 (A0A6J8CD55), MCOR_29502 (A0A6J8CE79), MCOR_28420 (A0A6J8CF41), MCOR_29064 (A0A6J8CGX0), MCOR_32347 (A0A6J8CN64), MCOR_31845 (A0A6J8CNI9), MCOR_31918 (A0A6J8CQ16), MCOR_33889 (A0A6J8CUZ2), MCOR_35169 (A0A6J8CWX2), MCOR_34960 (A0A6J8CZ33), MCOR_35723 (A0A6J8D1K2), MCOR_35719 (A0A6J8D1Z7), MCOR_35722 (A0A6J8D3E4), MCOR_36932 (A0A6J8D4I1), MCOR_37629 (A0A6J8D7X7), MCOR_37119 (A0A6J8D7Y9), MCOR_38722 (A0A6J8D8G2), MCOR_38334 (A0A6J8DAA0), MCOR_40365 (A0A6J8DFR2), MCOR_42257 (A0A6J8DJU8), MCOR_42423 (A0A6J8DKE0), MCOR_42427 (A0A6J8DKG1), MCOR_42377 (A0A6J8DLN3), MCOR_43366 (A0A6J8DNG2), MCOR_42430 (A0A6J8DNK2), MCOR_43133 (A0A6J8DQ93), MCOR_43976 (A0A6J8DQC2), MCOR_43991 (A0A6J8DQE7), MCOR_42429 (A0A6J8DQF0), MCOR_43818 (A0A6J8DRJ2), MCOR_43817 (A0A6J8DRR7), MCOR_43977 (A0A6J8DRU1), MCOR_43987 (A0A6J8DRV2), MCOR_43993 (A0A6J8DSB1), MCOR_43995 (A0A6J8DSY9), MCOR_43980 (A0A6J8DT15), MCOR_44000 (A0A6J8DT32), MCOR_43363 (A0A6J8DTP2), MCOR_43999 (A0A6J8DTQ6), MCOR_43992 (A0A6J8DU83), MCOR_43978 (A0A6J8DVK6), MCOR_44954 (A0A6J8DVK9), MCOR_43998 (A0A6J8DVM3), MCOR_45634 (A0A6J8DVP5), MCOR_45723 (A0A6J8DVS2), MCOR_45040 (A0A6J8DVV8), MCOR_45942 (A0A6J8DYY9), MCOR_46398 (A0A6J8E0M1), MCOR_46397 (A0A6J8E1Q6), MCOR_47654 (A0A6J8E285), MCOR_48324 (A0A6J8E5H8), MCOR_48325 (A0A6J8E6C4), MCOR_49018 (A0A6J8E6L1), MCOR_49306 (A0A6J8EAW6), MCOR_50146 (A0A6J8EBF1), MCOR_49303 (A0A6J8EC89), MCOR_50401 (A0A6J8ECA3), MCOR_50390 (A0A6J8ED42), MCOR_50400 (A0A6J8ED58), MCOR_50408 (A0A6J8EEA7), MCOR_50843 (A0A6J8EEM4), MCOR_50842 (A0A6J8EFD5), MCOR_51901 (A0A6J8EGI8), MCOR_52820 (A0A6J8EK01), MCOR_52921 (A0A6J8ELD4), MCOR_52628 (A0A6J8ELE4), MCOR_53668 (A0A6J8EM96), MCOR_53093 (A0A6J8EMX9), MCOR_53666 (A0A6J8ENW0), MCOR_54485 (A0A6J8ESH8), MCOR_55880 (A0A6J8ETX5), MCOR_58522 (A0A6J8F248), MCOR_57846 (A0A6J8F345)
